Xylose degradation

Organism: Cannabis sativa
Source: Plant Reactome R-CSC-1119451

Inferred computationally, by protein orthology, from the curated rice pathway; names of forms and residue numbers follow that pathway's proteins.

Part of: Carbohydrate metabolism

Steps in order:

Step 1. Xylose isomerase
Reaction: D-xylose => D-xylulose
Takes place in: cytosol
Enzyme or catalyst: LOC115725457, xylose isomerase activity (EC 5.3.1.5)
Where:
  D-xylose = aldehydo-D-xylose
Followed by: step 2

Step 2. Xylulokinase
Reaction: ATP + D-xylulose => ADP + D-xylulose 5-phosphate + H+
Takes place in: cytosol
Enzyme or catalyst: LOC115709914, D-xylulokinase activity (EC 2.7.1.17)

Genes (2): LOC115709914, LOC115725457